# Carbohydrate metabolism > plastidial glycolysis > phosphoglycerate kinase

Organism: Elaeis guineensis
Source: MapMan bin assignment (PLAZA 5.0)

Genes assigned to this bin (2):
- p5.00_sc00127_p0046
- p5.00_sc00072_p0066

Identifier: 3.12.5
Parent bin: Carbohydrate metabolism > plastidial glycolysis
